AMP biosynthesis via salvage pathway in Lutimaribacter saemankumensis

Class: Purine metabolism. Proteins placed by automatic annotation (unreviewed entries).

Sub-pathway: AMP from ADP
Step 1 of 1: adenylate kinase (EC 2.7.4.3). Genes: adk (SAMN05421850_10250, A0A1G8J934), adk (SAMN05421850_10925, A0A1G8R8Z8)
  AMP + ATP = 2 ADP [RHEA:12973]

Sub-pathway: AMP from adenine
Step 1 of 1: adenine phosphoribosyltransferase (EC 2.4.2.7). Genes: apt (SAMN05421850_104209, A0A1G8MKT9)
  AMP + diphosphate = 5-phospho-alpha-D-ribose 1-diphosphate + adenine [RHEA:16609]
